Selenocysteinyl-tRNA(Sec) biosynthesis in Natronomonas salsuginis

Class: Aminoacyl-tRNA biosynthesis. Proteins placed by automatic annotation (unreviewed entries).

Sub-pathway: L-seryl-tRNA(Sec) from L-serine and tRNA(Sec)
Step 1 of 1: serine--tRNA ligase (EC 6.1.1.11). Genes: serS (DM868_07515, A0A4U5JDJ8)
  tRNA(Ser) + L-serine + ATP = L-seryl-tRNA(Ser) + AMP + diphosphate + H(+) [RHEA:12292]
  tRNA(Sec) + L-serine + ATP = L-seryl-tRNA(Sec) + AMP + diphosphate + H(+) [RHEA:42580]
